A KEGG organism pathway
Organism: Glacieibacterium megasporae (Prokaryotes > Bacteria > Alphaproteobacteria > Glacieibacterium)
Genes are placed on KEGG's reference pathway by orthology. The organism may not use every step.

## Genes
  KTC28_16645: RNA pyrophosphohydrolase [K08311; EC 3.6.1.-]
  KTC28_00185: Rne/Rng family ribonuclease [K08300; EC 3.1.26.12]
  eno (KTC28_14005): phosphopyruvate hydratase [K01689; EC 4.2.1.11]
  pnp (KTC28_08105): polyribonucleotide nucleotidyltransferase [K00962; EC 2.7.7.8]
  rnr (KTC28_16455): ribonuclease R [K12573; EC 3.1.13.1]
  KTC28_13140: DEAD/DEAH box helicase [K05592; EC 5.6.2.7]
  recQ (KTC28_07530): DNA helicase RecQ [K03654; EC 5.6.2.4]
  rho (KTC28_04130): transcription termination factor Rho [K03628]
  KTC28_12710: ribonuclease J [K12574; EC 3.1.-.-]
  dnaK (KTC28_07275): molecular chaperone DnaK [K04043]
  groL (KTC28_13605): chaperonin GroEL [K04077; EC 5.6.1.7]
  hfq (KTC28_13890): RNA chaperone Hfq [K03666]
  KTC28_14345: RNA degradosome polyphosphate kinase [K00937; EC 2.7.4.1]
  KTC28_13375: CCA tRNA nucleotidyltransferase [K00970; EC 2.7.7.19]

This pathway is RNA degradation - Glacieibacterium megasporae.
KEGG pathway pmea03018
Class: Genetic Information Processing > Folding, sorting and degradation
